Organism: Lupinus albus
Source: MapMan bin assignment (PLAZA 5.0)

Genes assigned to this bin (3):
- Lalb_Chr19g0135761
- Lalb_Chr03g0028791
- Lalb_Chr01g0005601

MapMan bin: Protein homeostasis > ubiquitin-proteasome system > ubiquitin-fold protein conjugation > Cullin-based ubiquitylation complexes > SKP1-CUL1-FBX (SCF) E3 ubiquitin ligase complexes > UBQ-E2-recruiting component RBX1
Identifier: 19.2.2.8.1.3
Parent bin: Protein homeostasis > ubiquitin-proteasome system > ubiquitin-fold protein conjugation > Cullin-based ubiquitylation complexes > SKP1-CUL1-FBX (SCF) E3 ubiquitin ligase complexes
